Glutamate metabolism in Fusobacterium nucleatum subsp vincentii ATCC 49256
Subsystem of AGORA2 Fusobacterium nucleatum subsp vincentii ATCC 49256, a genome-scale metabolic model of Fusobacterium nucleatum subsp vincentii ATCC 49256, version 2.01. It holds 5 reactions and 5 genes.

- D-Glutamate <=> L-glutamate in the cytosol. glutamate racemase (EC 5.1.1.3), encoded by Fusobacterium_nucleatum_subsp_vincentii_ATCC_49256.RAST.CDS.218 or Fusobacterium_nucleatum_subsp_vincentii_ATCC_49256.RAST.CDS.304.
- ATP + L-glutamate + Ammonium => ADP + L-glutamine + proton + hydrogenphosphate in the cytosol. Glutamine Synthetase (EC 6.3.1.2), encoded by Fusobacterium_nucleatum_subsp_vincentii_ATCC_49256.RAST.CDS.1649.
- L-glutamine + Water => L-glutamate + Ammonium in the cytosol. glutaminase (EC 1.4.1.13, 1.4.7.1, 3.5.1.2, 3.5.1.38, 4.3.3.6, 6.3.4.2, 6.3.5.2, 6.3.5.4, 6.3.5.5), encoded by Fusobacterium_nucleatum_subsp_vincentii_ATCC_49256.RAST.CDS.2044.
- L-glutamate + Water + Nicotinamide adenine dinucleotide => 2-Oxoglutarate + proton + Nicotinamide adenine dinucleotide - reduced + Ammonium in the cytosol. glutamate dehydrogenase (NAD) (EC 1.4.1.4), encoded by Fusobacterium_nucleatum_subsp_vincentii_ATCC_49256.RAST.CDS.1854.
- 4-Aminobutanoate + 2-Oxoglutarate => L-glutamate + Succinic semialdehyde in the cytosol. 4-aminobutyrate transaminase (EC 2.6.1.19), no gene assigned.